Galactose metabolism in Bacillus infantis NRRL B-14911

Class: Carbohydrate metabolism. Proteins placed by automatic annotation (unreviewed entries).

Member: galactokinase (EC 2.7.1.6). Genes: galK (N288_02130, U5L540)
  alpha-D-galactose + ATP = alpha-D-galactose 1-phosphate + ADP + H(+) [RHEA:13553]
Member: UDP-glucose--hexose-1-phosphate uridylyltransferase (EC 2.7.7.12). Genes: galT (N288_02140, U5L509)
  alpha-D-galactose 1-phosphate + UDP-alpha-D-glucose = alpha-D-glucose 1-phosphate + UDP-alpha-D-galactose [RHEA:13989]
Member: UDP-glucose 4-epimerase (EC 5.1.3.2). Genes: N288_02135 (U5L4B8), N288_23245 (U5LGE0), N288_23215 (U5LIM1), N288_23265 (U5LIN1)
  UDP-alpha-D-glucose = UDP-alpha-D-galactose [RHEA:22168]
